RNA biosynthesis > RNA polymerase II-dependent transcription > transcription termination > R-loop removal > ribonuclease (RNH1)
Daucus carota, MapMan bin assignment (PLAZA 5.0)

Identifier: 15.3.6.2.2
Parent bin: RNA biosynthesis > RNA polymerase II-dependent transcription > transcription termination > R-loop removal

Genes assigned to this bin (2):
- DCAR_013958
- DCAR_031083
